Organism: Allium sativum
Source: MapMan bin assignment (PLAZA 5.0)

Genes assigned to this bin (1):
- Asa8G01762

MapMan bin: Photosynthesis > photophosphorylation > photosystem II > assembly > psbA-translation activator (HCF173)
Identifier: 1.1.1.3.19
Parent bin: Photosynthesis > photophosphorylation > photosystem II > assembly
